Toll and Imd signaling pathway - Ostrinia furnacalis (Asian corn borer)
KEGG pathway ofu04624
Organism: Ostrinia furnacalis (Asian corn borer) (Eukaryotes > Animals > Insects > Lepidoptera)
Derived from the reference map by orthology, which does not show that the pathway is active here.
Class: Organismal Systems > Immune system

[Interactions and regulation (reference wiring, genes placed by orthology)]
BGRP2/114366672 [GNBP3]/114366675 [GNBP3] activates 114357179 [MODSP] group (114357179 [MODSP], 114357180 [MODSP], 114357183 [MODSP], 114357204 [MODSP]).
114352819 [PGRP] group (114352819 [PGRP], 114352820 [PGRP], 114352831 [PGRP], 114352832 [PGRP], 114360360 [PGRP]) activates 114357179 [MODSP] group.
SPZ1/spz5/114352353 [SPZ] activates Tollo group (Tollo, Toll-6, 18w, 114350506 [TL], 114357985 [TL], 114358065 [TL], 114358745 [TL], 114358797 [TL], 114361670 [TL], 114363339 [TL]).
Tollo group activates 114351323 [MYD88]/114353912 [MYD88].
cact binds Dorsal.
slmb/114356154 [FBXW1_11] activates cact by ubiquitination.
Dorsal activates 114365130 [CEC]/114365131 [CEC].
Duox activates Hydrogen peroxide.
Mekk1 activates lic by phosphorylation.
lic activates P38mapk by phosphorylation.
P38mapk activates Atf-2 by phosphorylation.
eff binds Uev1A.
Uev1A binds Ubc13.
114366119 [PIRK] inhibits 114360832 [PGRP-LC] and imd.
114360832 [PGRP-LC] activates imd.
imd activates Tak1.
Tak1 activates hep by phosphorylation.
Tak1 binds Tab2.
114354995 [CASP8] activates imd.
114354995 [CASP8] binds 114365425 [FADD].
114365425 [FADD] binds imd.
IKKbeta activates 114364869 [NFKB1]/114364871 [NFKB1] by phosphorylation.
casp inhibits 114364869 [NFKB1]/114364871 [NFKB1].
114364869 [NFKB1]/114364871 [NFKB1] activates 114352113 [PGRP-LB] group (114352113 [PGRP-LB], 114352121 [PGRP-LB], 114352122 [PGRP-LB], 114352123 [PGRP-LB]), 114366119 [PIRK] and 114365130 [CEC]/114365131 [CEC].

[Genes]
114366672: beta-1,3-glucan-binding protein-like isoform X1 [K20692]
BGRP2 (114366673): beta-1,3-glucan-binding protein-like [K20692]
114366675: beta-1,3-glucan-binding protein-like [K20692]
114352819: peptidoglycan recognition protein-like [K01446]
114352820: peptidoglycan recognition protein-like [K01446]
114352831: peptidoglycan recognition protein-like [K01446, K24096; EC 3.5.1.28]
114352832: peptidoglycan-recognition protein SA-like [K01446]
114360360: peptidoglycan-recognition protein SB2-like isoform X1 [K01446]
114357179: modular serine protease-like isoform X1 [K20674; EC 3.4.21.-]
114357180: modular serine protease-like [K20674; EC 3.4.21.-]
114357183: modular serine protease-like [K20674; EC 3.4.21.-]
114357204: modular serine protease-like [K20674; EC 3.4.21.-]
114362371: serine protease persephone-like [K20671; EC 3.4.21.-]
114352353: uncharacterized protein LOC114352353 [K20694]
SPZ1 (114352373): uncharacterized protein LOC114352373 [K20694]
spz5 (114361623): protein spaetzle 5 [K20694]
114350506: toll-like receptor 7 [K18809]
114357985: toll-like receptor 6 [K18809]
114358065: toll-like receptor 6 [K18809]
114358745: toll-like receptor 7 [K18809]
114358797: protein toll-like [K18809]
114361670: protein toll-like isoform X1 [K18809]
Tollo (114363154): toll-like receptor Tollo [K18809]
114363339: protein toll-like [K18809]
Toll-6 (114364137): toll-like receptor 6 [K18809]
18w (114366661): toll-like receptor 7 [K18809]
114351323: myeloid differentiation primary response protein MyD88-A [K04729]
114353912: myeloid differentiation primary response protein MyD88-A-like isoform X1 [K04729]
cact (114349973): NF-kappa-B inhibitor cactus [K04734]
Dorsal (114357046): transcription factor p65-like isoform X1 [K09254]
slmb (114354251): F-box/WD repeat-containing protein 11-like isoform X1 [K03362]
114356154: beta-TrCP-like [K03362]
114365130: cecropin-like [K20696]
114365131: cecropin-like [K20696]
114352113: peptidoglycan-recognition protein LB-like [K24076; EC 3.5.1.28]
114352121: peptidoglycan-recognition protein LB-like [K24076; EC 3.5.1.28]
114352122: peptidoglycan-recognition protein LB-like [K24076; EC 3.5.1.28]
114352123: peptidoglycan-recognition protein LB-like [K24076; EC 3.5.1.28]
114360832: uncharacterized protein LOC114360832 isoform X1 [K24075]
114366119: uncharacterized protein LOC114366119 [K20701]
eff (114356624): ubiquitin-conjugating enzyme E2-17 kDa [K06689; EC 2.3.2.23]
Uev1A (114361648): ubiquitin-conjugating enzyme E2 variant 2 [K10704]
Ubc13 (114358197): ubiquitin-conjugating enzyme E2 N [K10580; EC 2.3.2.23]
imd (114351746): uncharacterized protein LOC114351746 [K20699]
114365425: uncharacterized protein LOC114365425 [K02373]
114354995: caspase-8 [K04398; EC 3.4.22.61]
Tak1 (114362615): mitogen-activated protein kinase kinase kinase 7-like [K04427; EC 2.7.11.25]
Tab2 (114355148): uncharacterized protein LOC114355148 [K04404]
Mekk1 (114366453): mitogen-activated protein kinase kinase kinase 4 [K04428; EC 2.7.11.25]
lic (114360674): dual specificity mitogen-activated protein kinase kinase 6 [K04432; EC 2.7.12.2]
P38mapk (114351925): mitogen-activated protein kinase p38b-like isoform X1 [K04441; EC 2.7.11.24]
Atf-2 (114351755): uncharacterized protein LOC114351755 [K04450]
Duox (114364584): dual oxidase isoform X1 [K13411; EC 1.6.3.1, 1.11.1.-]
hep (114355322): dual specificity mitogen-activated protein kinase kinase 7-like [K04431; EC 2.7.12.2]
Jra (114364772): transcription factor AP-1 [K04448]
IKKbeta (114357143): inhibitor of nuclear factor kappa-B kinase subunit alpha [K07209; EC 2.7.11.10]
114352322: ankyrin-3-like [K09255]
114353723: LOW QUALITY PROTEIN: ankyrin-2-like [K09255]
114364869: nuclear factor NF-kappa-B p110 subunit-like isoform X1 [K02580]
114364871: nuclear factor NF-kappa-B p105 subunit-like isoform X1 [K02580]
casp (114358301): FAS-associated factor 1 [K20703]
